Fatty acid degradation - Bacillus subtilis subsp. subtilis 168
KEGG pathway bsu00071
Organism: Bacillus subtilis subsp. subtilis 168 (Prokaryotes > Bacteria > Bacilli > Bacillus)
Class: Metabolism > Lipid metabolism

## beta-Oxidation (module M00087, partly present)
Step 1: Palmitoyl-CoA => trans-Hexadec-2-enoyl-CoA. Reaction R01279. No gene is listed for this step.
Step 2: trans-Hexadec-2-enoyl-CoA <=> (S)-3-Hydroxyhexadecanoyl-CoA. (S)-3-Hydroxyhexadecanoyl-CoA <=> trans-Hexadec-2-enoyl-CoA + H2O (R04738, EC 4.2.1.17). Catalysed by enoyl-CoA hydratase: ysiB (BSU28540).
Step 3: (S)-3-Hydroxyhexadecanoyl-CoA <=> 3-Oxopalmitoyl-CoA. (S)-3-Hydroxyhexadecanoyl-CoA + NAD+ <=> 3-Oxopalmitoyl-CoA + NADH + H+ (R04737, EC 1.1.1.35). Catalysed by 3-hydroxyacyl-CoA dehydrogenase: fadN (BSU32840).
Step 4: 3-Oxopalmitoyl-CoA <=> Tetradecanoyl-CoA + Acetyl-CoA. Tetradecanoyl-CoA + Acetyl-CoA <=> CoA + 3-Oxopalmitoyl-CoA (R03991, EC 2.3.1.16). Catalysed by acetyl-CoA acyltransferase: yusK (BSU32830).
Step 5: Tetradecanoyl-CoA => trans-Tetradec-2-enoyl-CoA. Reaction R03990. No gene is listed for this step.
Step 6: trans-Tetradec-2-enoyl-CoA <=> (S)-3-Hydroxytetradecanoyl-CoA. (S)-3-Hydroxytetradecanoyl-CoA <=> trans-Tetradec-2-enoyl-CoA + H2O (R04740, EC 4.2.1.17). Catalysed by enoyl-CoA hydratase: ysiB.
Step 7: (S)-3-Hydroxytetradecanoyl-CoA <=> 3-Oxotetradecanoyl-CoA. (S)-3-Hydroxytetradecanoyl-CoA + NAD+ <=> 3-Oxotetradecanoyl-CoA + NADH (R04739, EC 1.1.1.35). Catalysed by 3-hydroxyacyl-CoA dehydrogenase: fadN.
Step 8: 3-Oxotetradecanoyl-CoA <=> Lauroyl-CoA + Acetyl-CoA. Lauroyl-CoA + Acetyl-CoA <=> CoA + 3-Oxotetradecanoyl-CoA (R03858, EC 2.3.1.16). Catalysed by acetyl-CoA acyltransferase: yusK.
Step 9: Lauroyl-CoA => 2-trans-Dodecenoyl-CoA. Reaction R03857. No gene is listed for this step.
Step 10: 2-trans-Dodecenoyl-CoA <=> (S)-3-Hydroxydodecanoyl-CoA. (S)-3-Hydroxydodecanoyl-CoA <=> 2-trans-Dodecenoyl-CoA + H2O (R04170, EC 4.2.1.17). Catalysed by enoyl-CoA hydratase: ysiB.
Step 11: (S)-3-Hydroxydodecanoyl-CoA <=> 3-Oxododecanoyl-CoA. (S)-3-Hydroxydodecanoyl-CoA + NAD+ <=> 3-Oxododecanoyl-CoA + NADH + H+ (R04741, EC 1.1.1.35). Catalysed by 3-hydroxyacyl-CoA dehydrogenase: fadN.
Step 12: 3-Oxododecanoyl-CoA <=> Decanoyl-CoA + Acetyl-CoA. Decanoyl-CoA + Acetyl-CoA <=> CoA + 3-Oxododecanoyl-CoA (R04742, EC 2.3.1.16). Catalysed by acetyl-CoA acyltransferase: yusK.
Step 13: Decanoyl-CoA => trans-Dec-2-enoyl-CoA. Reaction R04754. No gene is listed for this step.
Step 14: trans-Dec-2-enoyl-CoA <=> (S)-Hydroxydecanoyl-CoA. (S)-Hydroxydecanoyl-CoA <=> trans-Dec-2-enoyl-CoA + H2O (R04744, EC 4.2.1.17). Catalysed by enoyl-CoA hydratase: ysiB.
Step 15: (S)-Hydroxydecanoyl-CoA <=> 3-Oxodecanoyl-CoA. (S)-Hydroxydecanoyl-CoA + NAD+ <=> 3-Oxodecanoyl-CoA + NADH + H+ (R04743, EC 1.1.1.35). Catalysed by 3-hydroxyacyl-CoA dehydrogenase: fadN.
Step 16: 3-Oxodecanoyl-CoA <=> Octanoyl-CoA + Acetyl-CoA. Octanoyl-CoA + Acetyl-CoA <=> CoA + 3-Oxodecanoyl-CoA (R03778, EC 2.3.1.16). Catalysed by acetyl-CoA acyltransferase: yusK.
Step 17: Octanoyl-CoA => trans-Oct-2-enoyl-CoA. Reaction R03777. No gene is listed for this step.
Step 18: trans-Oct-2-enoyl-CoA <=> (S)-3-Hydroxyoctanoyl-CoA. (S)-3-Hydroxyoctanoyl-CoA <=> trans-Oct-2-enoyl-CoA + H2O (R04746, EC 4.2.1.17). Catalysed by enoyl-CoA hydratase: ysiB.
Step 19: (S)-3-Hydroxyoctanoyl-CoA <=> 3-Oxooctanoyl-CoA. (S)-3-Hydroxyoctanoyl-CoA + NAD+ <=> 3-Oxooctanoyl-CoA + NADH + H+ (R04745, EC 1.1.1.35). Catalysed by 3-hydroxyacyl-CoA dehydrogenase: fadN.
Step 20: 3-Oxooctanoyl-CoA <=> Hexanoyl-CoA + Acetyl-CoA. Hexanoyl-CoA + Acetyl-CoA <=> CoA + 3-Oxooctanoyl-CoA (R04747, EC 2.3.1.16). Catalysed by acetyl-CoA acyltransferase: yusK.
Step 21: Hexanoyl-CoA => trans-Hex-2-enoyl-CoA. Hexanoyl-CoA + FAD <=> trans-Hex-2-enoyl-CoA + FADH2 (R04751, EC 1.3.8.1). Catalysed by butyryl-CoA dehydrogenase: acdA (BSU37170).
Step 22: trans-Hex-2-enoyl-CoA <=> (S)-Hydroxyhexanoyl-CoA. Reaction R04749. No gene is listed for this step.
Step 23: (S)-Hydroxyhexanoyl-CoA <=> 3-Oxohexanoyl-CoA. (S)-Hydroxyhexanoyl-CoA + NAD+ <=> 3-Oxohexanoyl-CoA + NADH + H+ (R04748, EC 1.1.1.35). Catalysed by 3-hydroxyacyl-CoA dehydrogenase: fadN.
Step 24: 3-Oxohexanoyl-CoA <=> Butanoyl-CoA + Acetyl-CoA. Acetyl-CoA + Butanoyl-CoA <=> CoA + 3-Oxohexanoyl-CoA (R01177, EC 2.3.1.16, 2.3.1.9). Catalysed by acetyl-CoA C-acetyltransferase: yhfS (BSU10350), mmgA (BSU24170); acetyl-CoA acyltransferase: yusK.
Step 25: Butanoyl-CoA => Crotonoyl-CoA. Butanoyl-CoA + FAD <=> FADH2 + Crotonoyl-CoA (R01175, EC 1.3.8.1). Catalysed by butyryl-CoA dehydrogenase: acdA.
Step 26: Crotonoyl-CoA <=> (S)-3-Hydroxybutanoyl-CoA. (S)-3-Hydroxybutanoyl-CoA <=> Crotonoyl-CoA + H2O (R03026, EC 4.2.1.17). Catalysed by enoyl-CoA hydratase: ysiB.
Step 27: (S)-3-Hydroxybutanoyl-CoA <=> Acetoacetyl-CoA. (S)-3-Hydroxybutanoyl-CoA + NAD+ <=> Acetoacetyl-CoA + NADH + H+ (R01975, EC 1.1.1.35). Catalysed by 3-hydroxyacyl-CoA dehydrogenase: fadN.
Step 28: Acetoacetyl-CoA <=> Acetyl-CoA. 2 Acetyl-CoA <=> CoA + Acetoacetyl-CoA (R00238, EC 2.3.1.16, 2.3.1.9). Catalysed by acetyl-CoA C-acetyltransferase: yhfS, mmgA; acetyl-CoA acyltransferase: yusK.

## Further reactions
Hexadecanoic acid <=> Palmitoyl-CoA. ATP + Hexadecanoic acid + CoA <=> AMP + Palmitoyl-CoA + Diphosphate (R01280, EC 6.2.1.3). Catalysed by long-chain-fatty-acid---CoA ligase: yhfL (BSU10270), lcfA (BSU28560).
Primary alcohol <=> Aldehyde. Primary alcohol + NAD+ <=> Aldehyde + NADH + H+ (R00623, EC 1.1.1.1). Catalysed by S-(hydroxymethyl)glutathione dehydrogenase / alcohol dehydrogenase: adhB (BSU26970).
Aldehyde <=> Fatty acid. Aldehyde + NAD+ + H2O <=> Fatty acid + NADH + H+ (R00631, EC 1.2.1.3). Catalysed by aldehyde dehydrogenase (NAD+): dhaS (BSU19310), ywdH (BSU37960), aldY (BSU38830), aldX (BSU39860).
Fatty acid => alpha-Hydroxy fatty acid. [Reduced NADPH---hemoprotein reductase] + Fatty acid + Oxygen <=> alpha-Hydroxy fatty acid + [Oxidized NADPH---hemoprotein reductase] + H2O (R04121, EC 1.14.14.1). Catalysed by cytochrome P450 / NADPH-cytochrome P450 reductase: yetO (BSU07250), cypB (BSU27160).

## Compounds on the reference map, across all species
CoA; Acetyl-CoA; Aldehyde; Butanoyl-CoA; Palmitoyl-CoA; Fatty acid; Primary alcohol; Acyl-carrier protein; Hexadecanoic acid; Acetoacetyl-CoA; Reduced rubredoxin; Oxidized rubredoxin; Glutarate; Hexadecanal; Glutaryl-CoA; Long-chain fatty acid; 1-Hexadecanol; Crotonoyl-CoA; (S)-3-Hydroxybutanoyl-CoA; Alkane; Lauroyl-CoA; Octanoyl-CoA; Tetradecanoyl-CoA; L-Palmitoylcarnitine; 2-trans-Dodecenoyl-CoA; omega-Hydroxy fatty acid; (R)-3-Hydroxybutanoyl-CoA; alpha-Hydroxy fatty acid; (S)-3-Hydroxyhexadecanoyl-CoA; 3-Oxopalmitoyl-CoA; (S)-3-Hydroxytetradecanoyl-CoA; 3-Oxotetradecanoyl-CoA; (S)-3-Hydroxydodecanoyl-CoA; 3-Oxododecanoyl-CoA; (S)-Hydroxydecanoyl-CoA; 3-Oxodecanoyl-CoA; (S)-3-Hydroxyoctanoyl-CoA; 3-Oxooctanoyl-CoA; (S)-Hydroxyhexanoyl-CoA; 3-Oxohexanoyl-CoA; Hexanoyl-CoA; trans-Hex-2-enoyl-CoA; trans-Hexadec-2-enoyl-CoA; trans-Tetradec-2-enoyl-CoA; Decanoyl-CoA; trans-Dec-2-enoyl-CoA; trans-Oct-2-enoyl-CoA; trans,cis-Lauro-2,6-dienoyl-CoA; cis,cis-3,6-Dodecadienoyl-CoA; Long-chain acyl-[acyl-carrier protein]

## Modules complete in this genome
beta-Oxidation, acyl-CoA synthesis (M00086)

## Related pathways
Citrate cycle (TCA cycle); Fatty acid biosynthesis; Glycerolipid metabolism; Glyoxylate and dicarboxylate metabolism; Butanoate metabolism

## References
Parekh VR et al. N-Alkane oxidation enzymes of a pseudomonad. Appl Environ Microbiol 33:881-4 (1977) PMID:869535
